Heme synthesis in Enterobacter cloacae ERR2221117
Subsystem of AGORA2 Enterobacter cloacae ERR2221117, a genome-scale metabolic model of Enterobacter cloacae ERR2221117, version 2.01. It holds 9 reactions and 8 genes.

1. Ferrochelatase, Cytosol (FCLTc)
   Fe2+ + Protoporphyrin → 2 proton + Protoheme  (cytosol)
   Genes: ERR2221117.contigs.RAST.CDS.2834
   MetaNetX MNXR70157

2. Heme O synthase (HEMEOS), EC 2.5.1.-
   Farnesyl diphosphate + Water + Protoheme → Heme O + Diphosphate  (cytosol)
   Genes: ERR2221117.contigs.RAST.CDS.758
   MetaNetX MNXR83103

3. glutamate-1-semialdehyde aminotransferase (G1SAT), EC 5.4.3.8
   L-Glutamate 1-semialdehyde ⇌ 5-Amino-4-oxopentanoate  (cytosol)
   Genes: ERR2221117.contigs.RAST.CDS.1250
   MetaNetX MNXR2422

4. Porphobilinogen Synthase (PPBNGS), EC 4.2.1.24
   2 5-Amino-4-oxopentanoate → 2 Water + proton + Porphobilinogen  (cytosol)
   Genes: ERR2221117.contigs.RAST.CDS.699
   Rhea 24067; KEGG R00036; MetaNetX MNXR103095

5. Hydroxymethylbilane Synthase (HMBS), EC 2.5.1.61, 4.3.1.8
   Water + 4 Porphobilinogen → Hydroxymethylbilane + 4 Ammonium  (cytosol)
   Genes: ERR2221117.contigs.RAST.CDS.3519
   Rhea 13188; KEGG R00084; MetaNetX MNXR100658

6. Uroporphyrinogen-Iii Synthase (UPP3S), EC 4.2.1.75
   Hydroxymethylbilane → Water + Uroporphyrinogen III  (cytosol)
   Genes: ERR2221117.contigs.RAST.CDS.3520
   KEGG R03165; MetaNetX MNXR105139

7. Uroporphyrinogen Decarboxylase (Uroporphyrinogen Iii) (UPPDC1), EC 4.1.1.37
   4 proton + Uroporphyrinogen III → 4 Carbon dioxide + Coproporphyrinogen III  (cytosol)
   Genes: ERR2221117.contigs.RAST.CDS.152
   KEGG R03197; MetaNetX MNXR105140

8. Coproporphyrinogen Oxidase (O2 Required) (CPPPGO), EC 1.3.3.3
   Coproporphyrinogen III + 2 proton + O2 → 2 Carbon dioxide + 2 Water + Protoporphyrinogen IX  (cytosol)
   Genes: ERR2221117.contigs.RAST.CDS.2330
   Rhea 18260; KEGG R03220; MetaNetX MNXR96880

9. uroporphyrinogen decarboxylase (uroporphyrinogen I) (UPPDC2b), EC 4.1.1.37
   UroporphyrinogenI + 4 proton → 4 Carbon dioxide + Coproporphyrinogen I  (cytosol)
   Genes: ERR2221117.contigs.RAST.CDS.152
   MetaNetX MNXR5289